9785 (GEMsforTrophicLevels): Acylglycerides metabolism
Organism: Loxodonta africana
21 reactions and 36 genes.

- chylomicron => chylomicron remnant + 77243 TAG-chylomicron pool in the extracellular. HMR_0001 (EC 3.1.1.34, 3.1.1.23), encoded by HSPG2 or ABHD12 or LPL or ABHD6 or SDC1 or GPIHBP1 or MGLL. PMID 3942763, 1279089, 5057882, 8728311, 16200213.
- H2O + TAG-chylomicron pool => 1,2-diacylglycerol-chylomicron pool + fatty acid-chylomicron pool in the extracellular. Lipoprotein Lipase (EC 3.1.1.34), encoded by LPL.
- 1,2-diacylglycerol-chylomicron pool + H2O => 1-acylglycerol-chylomicron pool + fatty acid-chylomicron pool in the extracellular. Triacylglycerol Lipase (EC 3.1.1.3), encoded by CEL or LIPC or LIPG or DAGLA or DAGLB or PNPLA2 or PNLIPRP3 or LOC100669184 or LOC100668910 or PNPLA3 or AADAC or LOC100659288 or LIPF or LIPE.
- 1-acylglycerol-chylomicron pool + H2O => glycerol + fatty acid-chylomicron pool in the cytosol. HMR_0005 (EC 3.1.1.23), encoded by ABHD12 or ABHD6 or MGLL.
- FAD + sn-glycerol-3-phosphate => DHAP + FADH2 in the mitochondria. HMR_0449 (EC 1.1.5.3), encoded by GPD2. PMID 7821823, 8687421, 8163052.
- 1,2-diacylglycerol-LD-PI pool + H2O => 1-acylglycerol-LD-PI pool + H+ + fatty acid pool in the cytosol. HMR_0668 (EC 3.1.1.3), encoded by CEL or LIPC or LIPG or DAGLA or DAGLB or PNPLA2 or PNLIPRP3 or LOC100669184 or LOC100668910 or PNPLA3 or AADAC or LOC100659288 or LIPF or LIPE. PMID 11812220, 15224187.
- 1-acylglycerol-LD-PI pool + H2O => glycerol + H+ + fatty acid pool in the cytosol. HMR_0683 (EC 3.1.1.23), encoded by ABHD12 or ABHD6 or MGLL. PMID 15272052, 8526865, 889853, 9341166.
- 1,2-diacylglycerol-LD-PC pool + H2O => 1-acylglycerol-LD-PC pool + H+ + fatty acid pool in the cytosol. HMR_0669 (EC 3.1.1.3), encoded by CEL or LIPC or LIPG or DAGLA or DAGLB or PNPLA2 or PNLIPRP3 or LOC100669184 or LOC100668910 or PNPLA3 or AADAC or LOC100659288 or LIPF or LIPE. PMID 11812220, 15224187.
- 1-acylglycerol-LD-PC pool + H2O => glycerol + H+ + fatty acid pool in the cytosol. HMR_0680 (EC 3.1.1.23), encoded by ABHD12 or ABHD6 or MGLL. PMID 15272052, 8526865, 889853, 9341166.
- 1,2-diacylglycerol-LD-PE pool + H2O => 1-acylglycerol-LD-PE pool + H+ + fatty acid pool in the cytosol. HMR_0670 (EC 3.1.1.3), encoded by CEL or LIPC or LIPG or DAGLA or DAGLB or PNPLA2 or PNLIPRP3 or LOC100669184 or LOC100668910 or PNPLA3 or AADAC or LOC100659288 or LIPF or LIPE. PMID 11812220, 15224187.
- 1-acylglycerol-LD-PE pool + H2O => glycerol + H+ + fatty acid pool in the cytosol. HMR_0681 (EC 3.1.1.23), encoded by ABHD12 or ABHD6 or MGLL. PMID 15272052, 8526865, 889853, 9341166.
- 1,2-diacylglycerol-LD-PS pool + H2O => 1-acylglycerol-LD-PS pool + H+ + fatty acid pool in the cytosol. HMR_0671 (EC 3.1.1.3), encoded by CEL or LIPC or LIPG or DAGLA or DAGLB or PNPLA2 or PNLIPRP3 or LOC100669184 or LOC100668910 or PNPLA3 or AADAC or LOC100659288 or LIPF or LIPE. PMID 11812220, 15224187.
- 1-acylglycerol-LD-PS pool + H2O => glycerol + H+ + fatty acid pool in the cytosol. HMR_0682 (EC 3.1.1.23), encoded by ABHD12 or ABHD6 or MGLL. PMID 15272052, 8526865, 889853, 9341166.
- 1,2-diacylglycerol-LD-SM pool + H2O => 1-acylglycerol-LD-SM pool + H+ + fatty acid pool in the cytosol. Triacylglycerol Lipase (EC 3.1.1.3), encoded by CEL or LIPC or LIPG or DAGLA or DAGLB or PNPLA2 or PNLIPRP3 or LOC100669184 or LOC100668910 or PNPLA3 or AADAC or LOC100659288 or LIPF or LIPE. PMID 11812220, 15224187.
- 1-acylglycerol-LD-SM pool + H2O => glycerol + H+ + fatty acid pool in the cytosol. HMR_0684 (EC 3.1.1.23), encoded by ABHD12 or ABHD6 or MGLL. PMID 15272052, 8526865, 889853, 9341166.
- DHAP + acyl-CoA pool => acylglycerone-phosphate + CoA in the cytosol. HMR_7588 (EC 2.3.1.42), encoded by GNPAT.
- 1,2-diacylglycerol-LD-TAG pool + ATP => ADP + H+ + phosphatidate-LD-TAG pool in the cytosol. HMR_0604 (EC 2.7.1.107), encoded by DGKQ or DGKE or DGKI or DGKH or DGKD or DGKG or ENSLAFG00000014322 or DGKZ or DGKA.
- 1,2-diacylglycerol-LD-TAG pool + acyl-CoA pool => CoA + TAG-LD pool in the cytosol. HMR_0605 (EC 2.3.1.20, 2.3.1.22), encoded by ENSLAFG00000003799 or ENSLAFG00000011173 or MOGAT1 or ENSLAFG00000025592. PMID 9789033.
- H2O + TAG-LD pool => 1,2-diacylglycerol-LD-TAG pool + H+ + fatty acid pool in the cytosol. HMR_0665 (EC 3.1.1.3), encoded by CEL or LIPC or LIPG or DAGLA or DAGLB or PNPLA2 or PNLIPRP3 or LOC100669184 or LOC100668910 or PNPLA3 or AADAC or LOC100659288 or LIPF or LIPE. PMID 11812220, 15224187.
- 1,2-diacylglycerol-LD-TAG pool + H2O => 1-acylglycerol-LD-TG1 pool + H+ + fatty acid pool in the cytosol. HMR_0667 (EC 3.1.1.3), encoded by CEL or LIPC or LIPG or DAGLA or DAGLB or PNPLA2 or PNLIPRP3 or LOC100669184 or LOC100668910 or PNPLA3 or AADAC or LOC100659288 or LIPF or LIPE. PMID 11812220, 15224187.
- 1-acylglycerol-LD-TG1 pool + H2O => glycerol + H+ + fatty acid pool in the cytosol. HMR_0679 (EC 3.1.1.23), encoded by ABHD12 or ABHD6 or MGLL. PMID 15272052, 8526865, 889853, 9341166.

Genes: HSPG2, ABHD12, LPL, ABHD6, SDC1, GPIHBP1, MGLL, CEL, LIPC, LIPG, DAGLA, DAGLB, PNPLA2, PNLIPRP3, LOC100669184, LOC100668910, PNPLA3, AADAC, LOC100659288, LIPF, LIPE, GPD2, DGKQ, DGKE, DGKI, DGKH, DGKD, DGKG, ENSLAFG00000014322, DGKZ, DGKA, ENSLAFG00000003799, ENSLAFG00000011173, MOGAT1, ENSLAFG00000025592, GNPAT